AGORA2 Micrococcus luteus RIT304: Purine synthesis
Organism: Micrococcus luteus RIT304
11 reactions and 12 genes.
Reactions are grouped by the subsystem they have in other AGORA2 strains.

reaction | equation | compartment | EC | gene rule | PMID
ADSL1r: adenylsuccinate lyase | N6-(1,2-Dicarboxyethyl)-AMP ⇌ AMP + Fumarate | cytoplasm | 4.3.2.2 | Micrococcus_luteus_RIT304__.RAST.CDS.117 | -
ADSL2r: adenylosuccinate lyase | (S)-2-[5-Amino-1-(5-phospho-D-ribosyl)imidazole-4-carboxamido]succinate ⇌ 5-Amino-1-(5-Phospho-D-ribosyl)imidazole-4-carboxamide + Fumarate | cytoplasm | 4.3.2.2 | Micrococcus_luteus_RIT304__.RAST.CDS.117 | -
AICART: Phosphoribosylaminoimidazolecarboxamide Formyltransferase | 10-Formyltetrahydrofolate + 5-Amino-1-(5-Phospho-D-ribosyl)imidazole-4-carboxamide ⇌ 5-Formamido-1-(5-phospho-D-ribosyl)imidazole-4-carboxamide + 5,6,7,8-Tetrahydrofolate | cytoplasm | 2.1.2.3 | Micrococcus_luteus_RIT304__.RAST.CDS.891 and Micrococcus_luteus_RIT304__.RAST.CDS.891 | -
IMPC: IMP Cyclohydrolase | H2O + IMP ⇌ 5-Formamido-1-(5-phospho-D-ribosyl)imidazole-4-carboxamide | cytoplasm | 2.1.2.3, 3.5.4.10 | Micrococcus_luteus_RIT304__.RAST.CDS.891 and Micrococcus_luteus_RIT304__.RAST.CDS.891 | -
GLUPRT: Glutamine Phosphoribosyldiphosphate Amidotransferase | L-glutamine + H2O + 5-Phospho-alpha-D-ribose 1-diphosphate → L-glutamate + Diphosphate + 5-Phospho-beta-D-ribosylamine | cytoplasm | 2.4.2.14 | Micrococcus_luteus_RIT304__.RAST.CDS.1405 | -
PRAGS: phosphoribosylglycinamide synthetase | ATP + Glycine + 5-Phospho-beta-D-ribosylamine → ADP + N1-(5-Phospho-D-ribosyl)glycinamide + H+ + phosphate | cytoplasm | 6.3.4.13 | Micrococcus_luteus_RIT304__.RAST.CDS.924 | -
GARFTi: phosphoribosylglycinamide formyltransferase, irreversible | 10-Formyltetrahydrofolate + N1-(5-Phospho-D-ribosyl)glycinamide → N2-Formyl-N1-(5-phospho-D-ribosyl)glycinamide + H+ + 5,6,7,8-Tetrahydrofolate | cytoplasm | 2.1.2.2 | Micrococcus_luteus_RIT304__.RAST.CDS.889 | -
PRFGS: Phosphoribosylformylglycinamidine Synthase | ATP + N2-Formyl-N1-(5-phospho-D-ribosyl)glycinamide + L-glutamine + H2O → ADP + 2-(Formamido)-N1-(5-phospho-D-ribosyl)acetamidine + L-glutamate + H+ + phosphate | cytoplasm | 6.3.5.3 | Micrococcus_luteus_RIT304__.RAST.CDS.1003 and Micrococcus_luteus_RIT304__.RAST.CDS.1001 and Micrococcus_luteus_RIT304__.RAST.CDS.1002 | -
PRAIS: phosphoribosylaminoimidazole synthase | ATP + 2-(Formamido)-N1-(5-phospho-D-ribosyl)acetamidine → ADP + 5-amino-1-(5-phospho-D-ribosyl)imidazole + 2 H+ + phosphate | cytoplasm | 6.3.3.1 | Micrococcus_luteus_RIT304__.RAST.CDS.1406 | -
AIRC4: Phosphoribosylaminoimidazole carboxylase | 5-amino-1-(5-phospho-D-ribosyl)imidazole + ATP + Bicarbonate → 5-amino-1-(5-phospho-D-ribosyl)imidazole-4-carboxylate + ADP + H+ + phosphate | cytoplasm | 4.1.1.21 | Micrococcus_luteus_RIT304__.RAST.CDS.1232 and Micrococcus_luteus_RIT304__.RAST.CDS.1233 | -
PRASCSi: phosphoribosylaminoimidazolesuccinocarboxamide synthase | 5-amino-1-(5-phospho-D-ribosyl)imidazole-4-carboxylate + L-aspartate + ATP → (S)-2-[5-Amino-1-(5-phospho-D-ribosyl)imidazole-4-carboxamido]succinate + ADP + H+ + phosphate | cytoplasm | 6.3.2.6 | Micrococcus_luteus_RIT304__.RAST.CDS.923 | -

Genes: Micrococcus_luteus_RIT304__.RAST.CDS.117, Micrococcus_luteus_RIT304__.RAST.CDS.891, Micrococcus_luteus_RIT304__.RAST.CDS.1232, Micrococcus_luteus_RIT304__.RAST.CDS.1233, Micrococcus_luteus_RIT304__.RAST.CDS.889, Micrococcus_luteus_RIT304__.RAST.CDS.1405, Micrococcus_luteus_RIT304__.RAST.CDS.924, Micrococcus_luteus_RIT304__.RAST.CDS.1406, Micrococcus_luteus_RIT304__.RAST.CDS.923, Micrococcus_luteus_RIT304__.RAST.CDS.1003, Micrococcus_luteus_RIT304__.RAST.CDS.1001, Micrococcus_luteus_RIT304__.RAST.CDS.1002